A KEGG organism pathway
Organism: Cupriavidus malaysiensis (Prokaryotes > Bacteria > Betaproteobacteria > Cupriavidus)
The steps and any description are KEGG's general ones. This genome's genes are matched to them by orthology.

[Reactions]
* Phosphoenolpyruvate <=> 3-Phosphonopyruvate (R00661, EC 5.4.2.9). Catalysed by phosphoenolpyruvate phosphomutase: BKK80_27115.
* Phosphonoacetaldehyde => Acetaldehyde. Phosphonoacetaldehyde + H2O <=> Acetaldehyde + Orthophosphate (R00747, EC 3.11.1.1). Catalysed by phosphonoacetaldehyde hydrolase: BKK80_09575.
* Methylphosphonate => alpha-D-Ribose 1-methylphosphonate 5-triphosphate. ATP + Methylphosphonate <=> alpha-D-Ribose 1-methylphosphonate 5-triphosphate + Adenine (R10185, EC 2.7.8.37). Catalysed by alpha-D-ribose 1-methylphosphonate 5-triphosphate synthase subunit PhnL: BKK80_28585; alpha-D-ribose 1-methylphosphonate 5-triphosphate synthase subunit PhnI: BKK80_28600; alpha-D-ribose 1-methylphosphonate 5-triphosphate synthase subunit PhnH: BKK80_28605; alpha-D-ribose 1-methylphosphonate 5-triphosphate synthase subunit PhnG: BKK80_28610.
* alpha-D-Ribose 1-methylphosphonate 5-triphosphate => alpha-D-Ribose 1-methylphosphonate 5-phosphate. alpha-D-Ribose 1-methylphosphonate 5-triphosphate + H2O <=> alpha-D-Ribose 1-methylphosphonate 5-phosphate + Diphosphate (R10186, EC 3.6.1.63). Catalysed by alpha-D-ribose 1-methylphosphonate 5-triphosphate diphosphatase: BKK80_28580, BKK80_28620.
* alpha-D-Ribose 1-methylphosphonate 5-phosphate => Methane + alpha-D-Ribose 1,2-cyclic phosphate 5-phosphate. alpha-D-Ribose 1-methylphosphonate 5-phosphate + S-Adenosyl-L-methionine + Reduced acceptor <=> alpha-D-Ribose 1,2-cyclic phosphate 5-phosphate + Methane + L-Methionine + 5'-Deoxyadenosine + Acceptor (R10204, EC 4.7.1.1). Catalysed by alpha-D-ribose 1-methylphosphonate 5-phosphate C-P lyase: BKK80_28595.
* N-Monomethyl-2-aminoethylphosphonate => Phosphonoacetaldehyde. N-Monomethyl-2-aminoethylphosphonate + Oxygen + H2O <=> Phosphonoacetaldehyde + Methylamine + Hydrogen peroxide (R13384, EC 1.5.3.27). Catalysed by 2-(methylaminoethyl)phosphonate oxidase: BKK80_09565.
* 2-Aminoethylphosphonate => Phosphonoacetaldehyde. 2-Aminoethylphosphonate + Oxygen + H2O <=> Phosphonoacetaldehyde + Ammonia + Hydrogen peroxide (R13389, EC 1.5.3.27). Catalysed by 2-(methylaminoethyl)phosphonate oxidase: BKK80_09565.

[Compounds on the reference map, across all species]
Pyruvate; Acetate; Glycine; Formate; Phosphoenolpyruvate; Acetaldehyde; D-Ribose 5-phosphate; D-Ribose 1,5-bisphosphate; Methane; 3-Phosphonopyruvate; Phosphonoacetaldehyde; 2-Aminoethylphosphonate; L-Phosphinothricin; 2-Amino-3-phosphonopropanoate; CMP-2-aminoethylphosphonate; CMP-N-trimethyl-2-aminoethylphosphonate; Diacylglyceryl-2-aminoethylphosphonate; Diacylglyceryl-N-trimethyl-2-aminoethylphosphonate; Lipophosphonoglycan; (2-Amino-1-hydroxyethyl)phosphonate; N-Monomethyl-2-aminoethylphosphonate; N-Dimethyl-2-aminoethylphosphonate; Ceramide 2-aminoethylphosphonate; Phosphonoacetate; Ciliatocholate; 1-Carboxyvinyl carboxyphosphonate; 3-(Hydrohydroxyphosphoryl)pyruvate; 2-Hydroxyethylphosphonate; Hydroxymethylphosphonate; Phosphonoformate; Bialaphos; N-Trimethyl-2-aminoethylphosphonate; Rhizocticin B; 2-Oxo-4-phosphonobutanoate; FR 900098; Formylphosphonate; Rhizocticin A; Phosphonoformyl-CMP; 2-Phosphinomethylmalate; Deamino-alpha-keto-demethylphosphinothricin; N-Acetyldemethylphosphinothricin; N-Acetyldemethylphosphinothricin tripeptide; N-Acetylbialaphos; N-Acetylphosphinothricin; Rhizocticin C; Rhizocticin D; Demethylphosphinothricin; Methylphosphonate; alpha-D-Ribose 1-methylphosphonate 5-triphosphate; alpha-D-Ribose 1-methylphosphonate 5-phosphate; alpha-D-Ribose 1,2-cyclic phosphate 5-phosphate; D-Ribose 2,5-bisphosphate; 3-Phosphinomethylmalate; 2-Acetamidoethylphosphonate; N-Ethylacetamide; (R)-2-(Phosphonomethyl)malate; (1R)-(2-Amino-1-hydroxyethyl)phosphonate

Name of this pathway: Phosphonate and phosphinate metabolism - Cupriavidus malaysiensis
KEGG pathway cup00440
Class: Metabolism > Metabolism of other amino acids

Natural products containing carbon-phosphorous bonds, so-called C-P compounds, are derivatives of phosphonate and phosphinate with substitution of alkyl group for hydrogen of phosphorus-hydrogen bonds. C-P compounds have been found in many organisms, but only protists and bacteria, mostly Actinobacteria, have biosynthetic capacity. A common reaction in the biosynthetic pathway is C-P bond forming reaction from phosphoenolpyruvate (PEP) to phosphonopyruvate (PnPy) catalyzed by PEP phosphomutase. 2-Aminoethylphosphonate (AEP) is the most abundant C-P compound in the natural world. AEP derivatives include phosphonoprotein, phosphonoglycan, and phosphonolipid. Other known C-P compounds are bioactive substances used in medicine (antibiotics) and agriculture (herbicide) such as fosfomycin, FR-33289, rhizocticin, and bialaphos.

[Related pathways]
* Glycolysis / Gluconeogenesis; Pentose phosphate pathway; Glycine, serine and threonine metabolism
